Organism: Xanthobacter versatilis. Proteins placed by automatic annotation (unreviewed entries).

Sub-pathway: 2-hydroxy-3-oxobutyl phosphate from D-ribulose 5-phosphate
Step 1 of 1: 3,4-dihydroxy-2-butanone-4-phosphate synthase (EC 4.1.99.12). Genes: ribB (Xaut_4136, A7IMW5)
  D-ribulose 5-phosphate = (2S)-2-hydroxy-3-oxobutyl phosphate + formate + H(+) [RHEA:18457]

Sub-pathway: 5-amino-6-(D-ribitylamino)uracil from GTP
Step 1 of 4: GTP cyclohydrolase II (EC 3.5.4.25). Genes: ribA (Xaut_2038, A7IGY9)
  GTP + 4 H2O = 2,5-diamino-6-hydroxy-4-(5-phosphoribosylamino)-pyrimidine + formate + 2 phosphate + 3 H(+) [RHEA:23704]
Step 2 of 4: diaminohydroxyphosphoribosylaminopyrimidine deaminase (EC 3.5.4.26); 5-amino-6-(5-phosphoribosylamino)uracil reductase (EC 1.1.1.193). Genes: Xaut_4278 (A7INA5)
  2,5-diamino-6-hydroxy-4-(5-phosphoribosylamino)-pyrimidine + H2O + H(+) = 5-amino-6-(5-phospho-D-ribosylamino)uracil + NH4(+) [RHEA:21868]
  5-amino-6-(5-phospho-D-ribitylamino)uracil + NADP(+) = 5-amino-6-(5-phospho-D-ribosylamino)uracil + NADPH + H(+) [RHEA:17845]

Pathway: riboflavin biosynthesis (cofactor biosynthesis) in Xanthobacter versatilis.
